Organism: Octodon degus. Proteins placed by automatic annotation (unreviewed entries).

Other members. Genes: Phkb (A0A6P3EPG0), Phka1 (A0A6P3FJ59), Phka2 (A0A6P6ESM8)

Pathway: glycogen metabolism (glycan biosynthesis) in Octodon degus.
